Pathway: Purine metabolism - Candidatus Blochmanniella camponoti
KEGG pathway bhb00230
Organism: Candidatus Blochmanniella camponoti (Prokaryotes > Bacteria > Enterobacteria > Blochmanniella)
Derived from the reference map by orthology, which does not show that the pathway is active here.
Class: Metabolism > Nucleotide metabolism

Guanine ribonucleotide biosynthesis, IMP => GDP,GTP (module M00050, complete in this genome):
1. IMP => Xanthosine 5'-phosphate. IMP + NAD+ + H2O <=> Xanthosine 5'-phosphate + NADH + H+ (R01130, EC 1.1.1.205). Catalysed by IMP dehydrogenase: guaB (M9394_01015).
2. Xanthosine 5'-phosphate => GMP. ATP + Xanthosine 5'-phosphate + Ammonia <=> AMP + Diphosphate + GMP (R01230, EC 6.3.5.2). Catalysed by GMP synthase (glutamine-hydrolysing): guaA (M9394_01010). Alternatively: ATP + Xanthosine 5'-phosphate + L-Glutamine + H2O <=> AMP + Diphosphate + GMP + L-Glutamate (R01231, EC 6.3.5.2). Catalysed by GMP synthase (glutamine-hydrolysing): guaA.
3. GMP <=> GDP. ATP + GMP <=> ADP + GDP (R00332, EC 2.7.4.8). Catalysed by guanylate kinase: gmk (M9394_01500).
4. GDP <=> GTP. ATP + GDP <=> ADP + GTP (R00330, EC 2.7.4.6). Catalysed by nucleoside-diphosphate kinase: ndk (M9394_01050).

Deoxyribonucleotide biosynthesis, ADP/GDP/CDP/UDP => dATP/dGTP/dCTP/dUTP (module M00053, complete in this genome):
1. ADP => dADP. dADP + Thioredoxin disulfide + H2O <=> Thioredoxin + ADP (R02017, EC 1.17.4.1). Catalysed by ribonucleoside-diphosphate reductase alpha chain: nrdA (M9394_00745); ribonucleoside-diphosphate reductase beta chain: nrdB (M9394_00750).
2. dADP <=> dATP. ATP + dADP <=> ADP + dATP (R01137, EC 2.7.4.6). Catalysed by nucleoside-diphosphate kinase: ndk.
3. New starting compound: GDP => dGDP. dGDP + Thioredoxin disulfide + H2O <=> GDP + Thioredoxin (R02019, EC 1.17.4.1). Catalysed by ribonucleoside-diphosphate reductase alpha chain: nrdA; ribonucleoside-diphosphate reductase beta chain: nrdB.
4. dGDP <=> dGTP. ATP + dGDP <=> ADP + dGTP (R01857, EC 2.7.4.6). Catalysed by nucleoside-diphosphate kinase: ndk.
5. New starting compound: CDP => dCDP. dCDP + Thioredoxin disulfide + H2O <=> Thioredoxin + CDP (R02024, EC 1.17.4.1). Catalysed by ribonucleoside-diphosphate reductase alpha chain: nrdA; ribonucleoside-diphosphate reductase beta chain: nrdB.
6. dCDP => dCTP. ATP + dCDP <=> ADP + dCTP (R02326, EC 2.7.4.6). Catalysed by nucleoside-diphosphate kinase: ndk.
7. New starting compound: UDP => dUDP. dUDP + Thioredoxin disulfide + H2O <=> Thioredoxin + UDP (R02018, EC 1.17.4.1). Catalysed by ribonucleoside-diphosphate reductase alpha chain: nrdA; ribonucleoside-diphosphate reductase beta chain: nrdB.
8. dUDP => dUTP. ATP + dUDP <=> ADP + dUTP (R02331, EC 2.7.4.6). Catalysed by nucleoside-diphosphate kinase: ndk.

Adenine ribonucleotide biosynthesis, IMP => ADP,ATP (module M00049, complete in this genome):
1. IMP => N6-(1,2-Dicarboxyethyl)-AMP. Reaction R01135. No gene is listed for this step.
2. N6-(1,2-Dicarboxyethyl)-AMP => AMP. N6-(1,2-Dicarboxyethyl)-AMP <=> Fumarate + AMP (R01083, EC 4.3.2.2). Catalysed by adenylosuccinate lyase: purB (M9394_00295).
3. AMP <=> ADP. ATP + AMP <=> 2 ADP (R00127, EC 2.7.4.3). Catalysed by adenylate kinase: adk (M9394_03135).
4. ADP <=> ATP. ATP + NDP <=> ADP + Nucleoside triphosphate (R00331, EC 2.7.4.6). Catalysed by nucleoside-diphosphate kinase: ndk.

Further reactions:
1-(5'-Phosphoribosyl)-5-amino-4-(N-succinocarboxamide)-imidazole <=> 1-(5'-Phosphoribosyl)-5-amino-4-imidazolecarboxamide. 1-(5'-Phosphoribosyl)-5-amino-4-(N-succinocarboxamide)-imidazole <=> Fumarate + 1-(5'-Phosphoribosyl)-5-amino-4-imidazolecarboxamide (R04559, EC 4.3.2.2). Catalysed by adenylosuccinate lyase: purB.
1-(5'-Phosphoribosyl)-5-amino-4-imidazolecarboxamide => 1-(5'-Phosphoribosyl)-5-formamido-4-imidazolecarboxamide. 10-Formyltetrahydrofolate + 1-(5'-Phosphoribosyl)-5-amino-4-imidazolecarboxamide <=> Tetrahydrofolate + 1-(5'-Phosphoribosyl)-5-formamido-4-imidazolecarboxamide (R04560, EC 2.1.2.3). Catalysed by phosphoribosylaminoimidazolecarboxamide formyltransferase / IMP cyclohydrolase: purH (M9394_01160).
1-(5'-Phosphoribosyl)-5-formamido-4-imidazolecarboxamide <=> IMP. IMP + H2O <=> 1-(5'-Phosphoribosyl)-5-formamido-4-imidazolecarboxamide (R01127, EC 3.5.4.10). Catalysed by phosphoribosylaminoimidazolecarboxamide formyltransferase / IMP cyclohydrolase: purH.
1-(5'-Phosphoribosyl)-5-amino-4-imidazolecarboxamide <=> 5-Amino-4-imidazolecarboxyamide. 1-(5'-Phosphoribosyl)-5-amino-4-imidazolecarboxamide + Diphosphate <=> 5-Amino-4-imidazolecarboxyamide + 5-Phospho-alpha-D-ribose 1-diphosphate (R04378, EC 2.4.2.7). Catalysed by adenine phosphoribosyltransferase: apt (M9394_03125).
dAMP <=> dADP. ATP + dAMP <=> ADP + dADP (R01547, EC 2.7.4.3). Catalysed by adenylate kinase: adk.
AMP <=> Adenine. AMP + Diphosphate <=> Adenine + 5-Phospho-alpha-D-ribose 1-diphosphate (R00190, EC 2.4.2.7). Catalysed by adenine phosphoribosyltransferase: apt.
Urea => HCO3- + Ammonia. Urea + 2 H2O <=> HCO3- + 2 Ammonia (R13420, EC 3.5.1.5). Catalysed by urease subunit alpha: ureC (M9394_00990).
dGMP <=> dGDP. ATP + dGMP <=> ADP + dGDP (R02090, EC 2.7.4.8). Catalysed by guanylate kinase: gmk.
N6-Succino-2-amino-2'-deoxyadenylate => dZMP. N6-Succino-2-amino-2'-deoxyadenylate <=> dZMP + Fumarate (R12851, EC 4.3.2.2). Catalysed by adenylosuccinate lyase: purB.
dZMP => dZDP. dZMP + ATP <=> dZDP + ADP (R12852, EC 2.7.4.8). Catalysed by guanylate kinase: gmk.
dZDP => dZTP. dZDP + ATP <=> dZTP + ADP (R12853, EC 2.7.4.6). Catalysed by nucleoside-diphosphate kinase: ndk.
IDP <=> ITP. ATP + IDP <=> ADP + ITP (R00722, EC 2.7.4.6). Catalysed by nucleoside-diphosphate kinase: ndk.
alpha-D-Ribose 1-phosphate <=> D-Ribose 5-phosphate (R01057, EC 5.4.2.2). Catalysed by phosphoglucomutase: M9394_03260.
dIDP <=> dITP. ATP + dIDP <=> ADP + dITP (R03530, EC 2.7.4.6). Catalysed by nucleoside-diphosphate kinase: ndk.
Sulfate => Adenylyl sulfate. ATP + Sulfate <=> Diphosphate + Adenylyl sulfate (R00529, EC 2.7.7.4). Catalysed by sulfate adenylyltransferase subunit 1: cysN (M9394_02425); sulfate adenylyltransferase subunit 2: cysD (M9394_02420).
Adenylyl sulfate => 3'-Phosphoadenylyl sulfate. ATP + Adenylyl sulfate <=> ADP + 3'-Phosphoadenylyl sulfate (R00509, EC 2.7.1.25). Catalysed by adenylylsulfate kinase: cysC (M9394_02430).

Modules complete in this genome:
Adenine ribonucleotide biosynthesis, IMP => ADP,ATP (M00049)
Guanine ribonucleotide biosynthesis, IMP => GDP,GTP (M00050)
Deoxyribonucleotide biosynthesis, ADP/GDP/CDP/UDP => dATP/dGTP/dCTP/dUTP (M00053)
